Organism: Alteracholeplasma palmae J233, genome GCF_000968055.1 (Mycoplasmota); 10 of 16 orthologous groups of one pathway present.

- RsmA, 16S rRNA A1518 and A1519 N6-dimethyltransferase RsmA/KsgA/DIM1 (COG0030; EC 2.1.1.182): BN854_RS00495 (WP_026654372.1, 263 aa)
  adenosine(1518)/adenosine(1519) in 16S rRNA + 4 S-adenosyl-L-methionine = N(6)-dimethyladenosine(1518)/N(6)-dimethyladenosine(1519) in 16S rRNA + 4 S-adenosyl-L-homocysteine + 4 H(+)
- RsmC, 16S rRNA G1207 or 23S rRNA G1835 methylase RsmC/RlmG (COG2813; EC 2.1.1.172;EC 2.1.1.174): BN854_RS06425 (WP_030003734.1, 196 aa)
  guanosine(1207) in 16S rRNA + S-adenosyl-L-methionine = N(2)-methylguanosine(1207) in 16S rRNA + S-adenosyl-L-homocysteine + H(+); guanosine(1835) in 23S rRNA + S-adenosyl-L-methionine = N(2)-methylguanosine(1835) in 23S rRNA + S-adenosyl-L-homocysteine + H(+)
- RsmD, 16S rRNA G966 N2-methylase RsmD (COG0742; EC 2.1.1.171): BN854_RS04505 (WP_026659891.1, 182 aa)
  guanosine(966) in 16S rRNA + S-adenosyl-L-methionine = N(2)-methylguanosine(966) in 16S rRNA + S-adenosyl-L-homocysteine + H(+)
- RsmE, 16S rRNA U1498 N3-methylase RsmE (COG1385; EC 2.1.1.193): BN854_RS07440 (WP_026657887.1, 229 aa)
  uridine(1498) in 16S rRNA + S-adenosyl-L-methionine = N(3)-methyluridine(1498) in 16S rRNA + S-adenosyl-L-homocysteine + H(+)
- RsmG, 16S rRNA G527 N7-methylase RsmG (COG0357; EC 2.1.1.170): BN854_RS07910 (WP_030003819.1, 230 aa)
  guanosine(527) in 16S rRNA + S-adenosyl-L-methionine = N(7)-methylguanosine(527) in 16S rRNA + S-adenosyl-L-homocysteine
- RmsH, 16S rRNA C1402 N4-methylase RsmH (COG0275; EC 2.1.1.199): BN854_RS02040 (WP_026656893.1, 173 aa), BN854_RS04990 (WP_193354446.1, 301 aa)
  cytidine(1402) in 16S rRNA + S-adenosyl-L-methionine = N(4)-methylcytidine(1402) in 16S rRNA + S-adenosyl-L-homocysteine + H(+)
- RsmI, 16S rRNA C1402 (ribose-2'-O) methylase RsmI (COG0313; EC 2.1.1.198): BN854_RS06590 (WP_030003768.1, 280 aa)
  cytidine(1402) in 16S rRNA + S-adenosyl-L-methionine = 2'-O-methylcytidine(1402) in 16S rRNA + S-adenosyl-L-homocysteine + H(+)
- RimM, 16S rRNA maturation factor RimM (COG0806): BN854_RS01305 (WP_157868336.1, 158 aa)
- RsuA, 16S rRNA U516 or 23S rRNA U2605 pseudouridylate synthase RsuA (COG1187; EC 5.4.99.19): BN854_RS01275 (WP_026655469.1, 231 aa), BN854_RS03670 (WP_026658812.1, 239 aa), BN854_RS05145 (WP_026660811.1, 262 aa)
  uridine(516) in 16S rRNA = pseudouridine(516) in 16S rRNA
- YbeY, 16S rRNA maturation RNase YbeY (COG0319): BN854_RS02965 (WP_026657906.1, 139 aa)
Not found in this genome: RsmB (COG0144), IMP4 (COG2136), Nop10 (COG2260), Tsr3 (COG2042), GAR1 (COG3277), RlmE (COG0293)

Pathway or system: 16S rRNA modification.
